Ergot alkaloid biosynthesis in Colletotrichum fioriniae PJ7

Class: Alkaloid biosynthesis. Proteins placed by automatic annotation (unreviewed entries).

Other members. Genes: CFIO01_02762 (A0A010QWA3), CFIO01_05067 (A0A010RWW2)
